Organism: Chromobacterium sinusclupearum. Proteins placed by automatic annotation (unreviewed entries).

Sub-pathway: glycine from L-serine
Step 1 of 1: glycine hydroxymethyltransferase (EC 2.1.2.1). Genes: glyA (C2134_14020, A0A2K4ML17)
  (6R)-5,10-methylene-5,6,7,8-tetrahydrofolate + glycine + H2O = (6S)-5,6,7,8-tetrahydrofolate + L-serine [RHEA:15481]

Pathway: glycine biosynthesis (amino-acid biosynthesis) in Chromobacterium sinusclupearum.
